Organism: Neodiprion lecontei. Proteins placed by automatic annotation (unreviewed entries).

Sub-pathway: CTP from cytidine
Step 1 of 3: uridine/cytidine kinase (EC 2.7.1.48). Genes: LOC107217816 (A0A6J0B7K3), LOC107218779 (A0A6J0BBH4)
  uridine + ATP = UMP + ADP + H(+) [RHEA:16825]
  cytidine + ATP = CMP + ADP + H(+) [RHEA:24674]
Step 1 of 3: uridine/cytidine kinase (EC 2.7.1.48). Genes: LOC107218779 (A0A6J0BD63)
  cytidine + ATP = CMP + ADP + H(+) [RHEA:24674]
  uridine + ATP = UMP + ADP + H(+) [RHEA:16825]

Pathway: CTP biosynthesis via salvage pathway (pyrimidine metabolism) in Neodiprion lecontei.
